L-arginine biosynthesis in Pontiella desulfatans

Class: Amino-acid biosynthesis. Proteins placed by automatic annotation (unreviewed entries).

Sub-pathway: N(2)-acetyl-L-ornithine from L-glutamate
Step 1 of 4: amino-acid N-acetyltransferase (EC 2.3.1.1); glutamate N-acetyltransferase (EC 2.3.1.35). Genes: argJ (PDESU_03556, A0A6C2U6G0)
  L-glutamate + acetyl-CoA = N-acetyl-L-glutamate + CoA + H(+) [RHEA:24292]
  N(2)-acetyl-L-ornithine + L-glutamate = N-acetyl-L-glutamate + L-ornithine [RHEA:15349]
Step 2 of 4: acetylglutamate kinase (EC 2.7.2.8). Genes: argB_1 (PDESU_03557, A0A6C2U590)
  N-acetyl-L-glutamate + ATP = N-acetyl-L-glutamyl 5-phosphate + ADP [RHEA:14629]
Step 3 of 4: N-acetyl-gamma-glutamyl-phosphate reductase (EC 1.2.1.38). Genes: argC (PDESU_02872, A0A6C2U348)
  N-acetyl-L-glutamate 5-semialdehyde + phosphate + NADP(+) = N-acetyl-L-glutamyl 5-phosphate + NADPH + H(+) [RHEA:21588]
Step 4 of 4: acetylornithine transaminase (EC 2.6.1.11). Genes: argD (PDESU_03558, A0A6C2U4I6)
  N(2)-acetyl-L-ornithine + 2-oxoglutarate = N-acetyl-L-glutamate 5-semialdehyde + L-glutamate [RHEA:18049]

Sub-pathway: carbamoyl phosphate from bicarbonate
Step 1 of 1: carbamoyl-phosphate synthase (glutamine-hydrolyzing) (EC 6.3.5.5). Genes: carA (PDESU_01914, A0A6C2U067)
  hydrogencarbonate + L-glutamine + 2 ATP + H2O = carbamoyl phosphate + L-glutamate + 2 ADP + phosphate + 2 H(+) [RHEA:18633]
  L-glutamine + H2O = L-glutamate + NH4(+) [RHEA:15889]
Step 1 of 1: carbamoyl-phosphate synthase (glutamine-hydrolyzing) (EC 6.3.5.5); carbamoyl-phosphate synthase (ammonia) (EC 6.3.4.16). Genes: carB (PDESU_01916, A0A6C2U083)
  hydrogencarbonate + L-glutamine + 2 ATP + H2O = carbamoyl phosphate + L-glutamate + 2 ADP + phosphate + 2 H(+) [RHEA:18633]
  hydrogencarbonate + NH4(+) + 2 ATP = carbamoyl phosphate + 2 ADP + phosphate + 2 H(+) [RHEA:18029]

Sub-pathway: L-arginine from L-ornithine and carbamoyl phosphate
Step 2 of 3: argininosuccinate synthase (EC 6.3.4.5). Genes: argG (PDESU_03561, A0A6C2U627)
  L-citrulline + L-aspartate + ATP = 2-(N(omega)-L-arginino)succinate + AMP + diphosphate + H(+) [RHEA:10932]
Step 3 of 3: argininosuccinate lyase (EC 4.3.2.1). Genes: argH (PDESU_00580, A0A6C2TXG6)
  2-(N(omega)-L-arginino)succinate = fumarate + L-arginine [RHEA:24020]
